Pathway: Virion - Herpesvirus - Halichoeres trimaculatus (threespot wrasse)
KEGG pathway htc03266
Organism: Halichoeres trimaculatus (threespot wrasse) (Eukaryotes > Animals > Fishes > other Teleostei)
The steps and any description are KEGG's general ones. This genome's genes are matched to them by orthology.
Only part of this genome's gene assignments is listed here.
Class: Genetic Information Processing > Information processing in viruses

## Genes
ide (141794698): insulysin [K01408; EC 3.4.24.56]
nectin1a (141791620): poliovirus receptor-related protein 1 [K06081]
nectin1b (141797561): poliovirus receptor-related protein 1 [K06081]
141807996: poliovirus receptor-related protein 1 [K06081]
itga5 (141799390): integrin alpha 5 [K06484]
141785033: integrin beta 3 [K06493]
itgb3a (141810128): integrin beta 3 [K06493]
141800314: poliovirus receptor-related protein 2 [K06531]
igf2r (141801616): insulin-like growth factor 2 receptor [K06564]
